Paraburkholderia_fungorum_MAG_03_testmultiplegenomes (TheMEMOLab/SalmonMicrobialGenomeAtlas_SMGA): Fructose and mannose metabolism
Organism: Paraburkholderia fungorum
8 reactions and 8 genes.
The model file names no subsystems; reactions are grouped by the subsystem or pathway that their identifiers have in BiGG, VMH, KEGG or MetaCyc, so a group may be only a fragment of its pathway.

- NAD+ + D-Sorbitol <=> H+ + NADH + D-Fructose in the cytosol. D Glucitol NAD plus 2 oxidoreductase (EC 1.1.1.124, 1.1.1.138, 1.1.1.14), encoded by Paraburkholderia_fungorum_MAG_03__testmultiplegenomes.RAST.CDS.6126.
- D-Mannose <=> D-Fructose in the cytosol. D mannose aldose ketose isomerase (EC 5.3.1.7), encoded by Paraburkholderia_fungorum_MAG_03__testmultiplegenomes.RAST.CDS.3906.
- D-Fructose 1-phosphate <=> Dihydroxyacetone phosphate + D-Glyceraldehyde in the cytosol. D Fructose 1 phosphate D glyceraldehyde 3 phosphate lyase (EC 4.1.2.13), encoded by Paraburkholderia_fungorum_MAG_03__testmultiplegenomes.RAST.CDS.4620.
- NADP+ + GDP-L-fucose <=> H+ + NADPH + GDP-4-dehydro-6-deoxy-D-mannose in the cytosol. GDP L fucose NADP plus 4 oxidoreductase 3 5 epimerizing (EC 1.1.1.271), encoded by Paraburkholderia_fungorum_MAG_03__testmultiplegenomes.RAST.CDS.5636.
- H2O + GDP-D-mannose <=> 2 H+ + GMP + D-Mannose 1-phosphate in the cytosol. GDP mannose mannophosphohydrolase (EC 3.6.1.-, 3.6.1.21), encoded by Paraburkholderia_fungorum_MAG_03__testmultiplegenomes.RAST.CDS.2648.
- GDP + D-Mannose 1-phosphate => Phosphate + GDP-D-mannose in the cytosol. GDP D mannose 1 phosphate guanylyltransferase (EC 2.7.7.22), encoded by Paraburkholderia_fungorum_MAG_03__testmultiplegenomes.RAST.CDS.3990 or Paraburkholderia_fungorum_MAG_03__testmultiplegenomes.RAST.CDS.5631.
- GDP-D-mannose => H2O + GDP-4-dehydro-6-deoxy-D-mannose in the cytosol. GDP mannose 4 6 hydro lyase GDP 4 dehydro 6 deoxy D mannose forming (EC 4.2.1.47), encoded by Paraburkholderia_fungorum_MAG_03__testmultiplegenomes.RAST.CDS.5635.
- GTP + D-Mannose 1-phosphate => Diphosphate + GDP-D-mannose in the cytosol. GTP alpha D mannose 1 phosphate guanylyltransferase (EC 2.7.7.13), encoded by Paraburkholderia_fungorum_MAG_03__testmultiplegenomes.RAST.CDS.3990 or Paraburkholderia_fungorum_MAG_03__testmultiplegenomes.RAST.CDS.5631.

Genes: Paraburkholderia_fungorum_MAG_03__testmultiplegenomes.RAST.CDS.6126, Paraburkholderia_fungorum_MAG_03__testmultiplegenomes.RAST.CDS.3906, Paraburkholderia_fungorum_MAG_03__testmultiplegenomes.RAST.CDS.2648, Paraburkholderia_fungorum_MAG_03__testmultiplegenomes.RAST.CDS.3990, Paraburkholderia_fungorum_MAG_03__testmultiplegenomes.RAST.CDS.5631, Paraburkholderia_fungorum_MAG_03__testmultiplegenomes.RAST.CDS.5635, Paraburkholderia_fungorum_MAG_03__testmultiplegenomes.RAST.CDS.4620, Paraburkholderia_fungorum_MAG_03__testmultiplegenomes.RAST.CDS.5636